Nucleotide metabolism > purines > extracellular ATP > apyrase (APY)
Sequoiadendron giganteum, MapMan bin assignment (PLAZA 5.0)

Identifier: 6.1.6.2
Parent bin: Nucleotide metabolism > purines > extracellular ATP

Genes assigned to this bin (1):
- SEGI_25082
